Ribosome 50S subunit in Geitlerinema PCC 7407

Genome GCF_000317045.1 (Cyanobacteriota); 32 of 33 orthologous groups present.

- RplA, Ribosomal protein L1 (COG0081): GEI7407_RS05220 (WP_015171090.1, 238 aa)
- RplB, Ribosomal protein L2 (COG0090): GEI7407_RS19860 (WP_015170851.1, 287 aa)
- RplC, Ribosomal protein L3 (COG0087): GEI7407_RS04015 (WP_015170848.1, 212 aa)
- RplD, Ribosomal protein L4 (COG0088): GEI7407_RS04020 (WP_015170849.1, 210 aa)
- RplE, Ribosomal protein L5 (COG0094): GEI7407_RS04080 (WP_015170860.1, 182 aa)
- RplF, Ribosomal protein L6P/L9E (COG0097): GEI7407_RS04090 (WP_015170862.1, 179 aa)
- RplI, Ribosomal protein L9 (COG0359): GEI7407_RS03360 (WP_015170718.1, 152 aa)
- RplJ, Ribosomal protein L10 (COG0244): GEI7407_RS05225 (WP_015171091.1, 178 aa)
- RplK, Ribosomal protein L11 (COG0080): GEI7407_RS05215 (WP_015171089.1, 141 aa)
- RplL, Ribosomal protein L7/L12 (COG0222): GEI7407_RS05230 (WP_015171092.1, 129 aa), GEI7407_RS19800 (WP_015173848.1, 226 aa)
- RplM, Ribosomal protein L13 (COG0102): GEI7407_RS04145 (WP_015170873.1, 151 aa)
- RplN, Ribosomal protein L14 (COG0093): GEI7407_RS04070 (WP_015170858.1, 121 aa)
- RplO, Ribosomal protein L15 (COG0200): GEI7407_RS04105 (WP_015170865.1, 148 aa)
- RplP, Ribosomal protein L16/L10AE (COG0197): GEI7407_RS04055 (WP_015170855.1, 139 aa)
- RplQ, Ribosomal protein L17 (COG0203): GEI7407_RS04140 (WP_015170871.1, 116 aa)
- RplR, Ribosomal protein L18 (COG0256): GEI7407_RS04095 (WP_015170863.1, 120 aa)
- RplS, Ribosomal protein L19 (COG0335): GEI7407_RS05195 (WP_015171086.1, 120 aa)
- RplT, Ribosomal protein L20 (COG0292): GEI7407_RS05430 (WP_015171131.1, 117 aa)
- RplU, Ribosomal protein L21 (COG0261): GEI7407_RS01600 (WP_015170380.1, 117 aa)
- RplV, Ribosomal protein L22 (COG0091): GEI7407_RS04045 (WP_015170853.1, 119 aa)
- RplW, Ribosomal protein L23 (COG0089): GEI7407_RS04025 (WP_015170850.1, 100 aa)
- RplX, Ribosomal protein L24 (COG0198): GEI7407_RS04075 (WP_015170859.1, 114 aa)
- RplY, Ribosomal protein L25 (general stress protein Ctc) (COG1825): GEI7407_RS01245 (WP_015170309.1, 219 aa)
- RpmA, Ribosomal protein L27 (COG0211): GEI7407_RS01595 (WP_015170379.1, 90 aa)
- RpmB, Ribosomal protein L28 (COG0227): GEI7407_RS16330 (WP_015173310.1, 78 aa)
- RpmC, Ribosomal protein L29 (COG0255): GEI7407_RS04060 (WP_015170856.1, 75 aa)
- RpmE, Ribosomal protein L31 (COG0254): GEI7407_RS04155 (WP_015170875.1, 80 aa)
- RpmF, Ribosomal protein L32 (COG0333): GEI7407_RS13465 (WP_015172740.1, 59 aa)
- RpmG, Ribosomal protein L33 (COG0267): GEI7407_RS20470 (WP_015173607.1, 64 aa)
- RpmH, Ribosomal protein L34 (COG0230): GEI7407_RS20440 (WP_015173435.1, 45 aa)
- RpmI, Ribosomal protein L35 (COG0291): GEI7407_RS05425 (WP_015171130.1, 65 aa)
- RpmJ, Ribosomal protein L36 (COG0257): GEI7407_RS19865 (WP_071782548.1, 37 aa)
Not found in this genome: RpmD (COG1841)
